EMBL GEMs Chlorobaculum parvum NCIB 8327: Alanine and Aspartate Metabolism
Organism: Chlorobaculum parvum NCIB 8327
5 reactions and 5 genes.
The model file names no subsystems; reactions are grouped by the subsystem or pathway that their identifiers have in BiGG, VMH, KEGG or MetaCyc, so a group may be only a fragment of its pathway.

- L-Alanine ⇌ D-Alanine in the cytosol. Alanine racemase (EC 5.1.1.1), encoded by WP_012501546.1.
- 2-Oxoglutarate + L-Alanine ⇌ L-Glutamate + Pyruvate in the cytosol. L-alanine transaminase (EC 2.6.1.2), encoded by WP_012502194.1.
- 2-Oxoglutarate + L-Aspartate ⇌ L-Glutamate + Oxaloacetate in the cytosol. Aspartate transaminase (EC 2.6.1.1), encoded by WP_012502484.1.
- L-Alanine + Oxaloacetate ⇌ L-Aspartate + Pyruvate in the cytosol. E L-alanine-alpha-keto acid aminotransferase (EC 2.6.1.12), encoded by WP_012503202.1.
- L-Aspartate + ATP + L-Glutamine + H2O → AMP + L-Asparagine + L-Glutamate + H+ + Diphosphate in the cytosol. Asparagine synthase (glutamine-hydrolysing) (EC 6.3.5.4), encoded by WP_012502657.1.

Genes: WP_012501546.1, WP_012502194.1, WP_012502657.1, WP_012502484.1, WP_012503202.1